Ribosome - Xanthomonas fragariae
KEGG pathway xfr03010
Organism: Xanthomonas fragariae (Prokaryotes > Bacteria > other Gammaproteobacteria > Xanthomonas)
Genes are placed on KEGG's reference pathway by orthology. The organism may not use every step.
Class: Genetic Information Processing > Translation

Genes
BER92_00430: 16S ribosomal RNA [K01977]
BER92_16230: 16S ribosomal RNA [K01977]
BER92_00445: 23S ribosomal RNA [K01980]
BER92_16215: 23S ribosomal RNA [K01980]
rrf (BER92_00450): 5S ribosomal RNA [K01985]
rrf (BER92_16210): 5S ribosomal RNA [K01985]
BER92_09010: 30S ribosomal protein S1 [K02945]
BER92_06440: 30S ribosomal protein S2 [K02967]
BER92_05195: 30S ribosomal protein S3 [K02982]
BER92_05280: 30S ribosomal protein S4 [K02986]
BER92_05250: 30S ribosomal protein S5 [K02988]
BER92_08445: 30S ribosomal protein S6 [K02990]
BER92_05145: 30S ribosomal protein S7 [K02992]
BER92_05235: 30S ribosomal protein S8 [K02994]
BER92_17935: 30S ribosomal protein S9 [K02996]
BER92_05160: 30S ribosomal protein S10 [K02946]
BER92_05275: 30S ribosomal protein S11 [K02948]
BER92_05140: 30S ribosomal protein S12 [K02950]
BER92_05270: 30S ribosomal protein S13 [K02952]
BER92_05230: 30S ribosomal protein S14 [K02954]
BER92_07340: 30S ribosomal protein S15 [K02956]
BER92_05925: 30S ribosomal protein S16 [K02959]
BER92_05210: 30S ribosomal protein S17 [K02961]
BER92_08450: 30S ribosomal protein S18 [K02963]
BER92_05185: 30S ribosomal protein S19 [K02965]
BER92_14845: 30S ribosomal protein S20 [K02968]
BER92_18230: 30S ribosomal protein S21 [K02970]
BER92_05115: 50S ribosomal protein L1 [K02863]
BER92_05180: 50S ribosomal protein L2 [K02886]
BER92_05165: 50S ribosomal protein L3 [K02906]
BER92_05170: 50S ribosomal protein L4 [K02926]
BER92_05225: 50S ribosomal protein L5 [K02931]
BER92_05240: 50S ribosomal protein L6 [K02933]
BER92_08455: 50S ribosomal protein L9 [K02939]
BER92_05120: 50S ribosomal protein L10 [K02864]
BER92_05110: 50S ribosomal protein L11 [K02867]
BER92_05125: 50S ribosomal protein L7/L12 [K02935]
BER92_17940: 50S ribosomal protein L13 [K02871]
BER92_05215: 50S ribosomal protein L14 [K02874]
BER92_05260: 50S ribosomal protein L15 [K02876]
BER92_05200: 50S ribosomal protein L16 [K02878]
BER92_05290: 50S ribosomal protein L17 [K02879]
BER92_05245: 50S ribosomal protein L18 [K02881]
BER92_05940: 50S ribosomal protein L19 [K02884]
BER92_06010: 50S ribosomal protein L20 [K02887]
BER92_14860: 50S ribosomal protein L21 [K02888]
BER92_05190: 50S ribosomal protein L22 [K02890]
BER92_05175: 50S ribosomal protein L23 [K02892]
BER92_05220: 50S ribosomal protein L24 [K02895]
BER92_05060: 50S ribosomal protein L25/general stress protein Ctc [K02897]
BER92_14855: 50S ribosomal protein L27 [K02899]
BER92_01210: 50S ribosomal protein L28 [K02902]
BER92_05205: 50S ribosomal protein L29 [K02904]
BER92_05255: 50S ribosomal protein L30 [K02907]
BER92_03615: 50S ribosomal protein L31 [K02909]
BER92_14020: 50S ribosomal protein L32 [K02911]
BER92_01215: 50S ribosomal protein L33 [K02913]
BER92_19325: 50S ribosomal protein L34 [K02914]
BER92_06005: 50S ribosomal protein L35 [K02916]
